Glycolysis in Clostridium argentinense CDC 2741

Class: Carbohydrate degradation. Proteins placed by automatic annotation (unreviewed entries).

Sub-pathway: D-glyceraldehyde 3-phosphate and glycerone phosphate from D-glucose
Step 2 of 4: glucose-6-phosphate isomerase (EC 5.3.1.9). Genes: pgi (U732_3243, A0A0C1UH61)
  alpha-D-glucose 6-phosphate = beta-D-fructose 6-phosphate [RHEA:11816]
Step 3 of 4: diphosphate--fructose-6-phosphate 1-phosphotransferase (EC 2.7.1.90). Genes: pfp (U732_3846, A0A0C1RCJ6)
  beta-D-fructose 6-phosphate + diphosphate = beta-D-fructose 1,6-bisphosphate + phosphate + H(+) [RHEA:13613]
Step 3 of 4: 6-phosphofructokinase (EC 2.7.1.11). Genes: pfkA (U732_3602, A0A0C1U527)
  beta-D-fructose 6-phosphate + ATP = beta-D-fructose 1,6-bisphosphate + ADP + H(+) [RHEA:16109]

Sub-pathway: D-glyceraldehyde 3-phosphate from glycerone phosphate
Step 1 of 1: triose-phosphate isomerase (EC 5.3.1.1). Genes: tpiA (U732_2069, A0A0C1U0L4)
  D-glyceraldehyde 3-phosphate = dihydroxyacetone phosphate [RHEA:18585]

Sub-pathway: pyruvate from D-glyceraldehyde 3-phosphate
Step 2 of 5: phosphoglycerate kinase (EC 2.7.2.3). Genes: pgk (U732_2068, A0A0C1R6R8)
  (2R)-3-phosphoglycerate + ATP = (2R)-3-phospho-glyceroyl phosphate + ADP [RHEA:14801]
Step 3 of 5: phosphoglycerate mutase (2,3-diphosphoglycerate-dependent) (EC 5.4.2.11); phosphoglycerate mutase (2,3-diphosphoglycerate-independent) (EC 5.4.2.12). Genes: gpmI (U732_2070, A0A0C1UFA1)
  (2R)-2-phosphoglycerate = (2R)-3-phosphoglycerate [RHEA:15901]
Step 4 of 5: phosphopyruvate hydratase (EC 4.2.1.11). Genes: eno (U732_2071, A0A0C1R7E7)
  (2R)-2-phosphoglycerate = phosphoenolpyruvate + H2O [RHEA:10164]
Step 5 of 5: pyruvate kinase (EC 2.7.1.40). Genes: pyk (U732_3603, A0A0C1R357)
  pyruvate + ATP = phosphoenolpyruvate + ADP + H(+) [RHEA:18157]
